Organism: Aegilops tauschii
Source: MapMan bin assignment (PLAZA 5.0)

Genes assigned to this bin (1):
- AET1Gv20490500

MapMan bin: Redox homeostasis > controlled reactive oxygen generation > xanthine dehydrogenase
Identifier: 10.1.2
Parent bin: Redox homeostasis > controlled reactive oxygen generation
